Organism: Rattus norvegicus (translated from human by orthology)

Regulation collected from pathway and interaction resources:
- Egr1 regulates transcription of [this gene product] [HOCOMOCO, PAZAR, DoRothEA confidence C; PMID 20690147]
- Foxp3 regulates transcription of [this gene product] [HTRIdb; PMID 20554955]
- Binding partners, no direction known: A0A8I6GAS1 [HPRD, SPIKE; PMID 16189514, 16713569]; A6HIY5 [HPRD, SPIKE; PMID 16189514, 16713569]; A6KLN8 [DIP, Lit-BM-17, SPIKE; PMID 18927235, 25281560, 11242053]; Bmi1 [HINT, InnateDB; PMID 33961781, 34316702, 24457600]; ENSRNOG00000068861 [HPRD, SPIKE; PMID 16189514, 16713569]; Mdfi [HPRD, HuRI, IntAct, SPIKE; PMID 16189514, 19060904, 16713569]; Q6LED0 [DIP, Lit-BM-17, SPIKE; PMID 18927235, 25281560, 11242053]; Rnf2 [DIP, HINT, InnateDB, Lit-BM-17; PMID 18927235, 26496610, 31093962, 24457600, 21282530, 27705803]

Target: A6HL66
Identifier: A6HL66